A KEGG organism pathway
Organism: Oxalobacter vibrioformis (Prokaryotes > Bacteria > Betaproteobacteria > Oxalobacter)
The steps and any description are KEGG's general ones. This genome's genes are matched to them by orthology.
Only part of this genome's gene assignments is listed here.

Reactions:
(Z)-But-2-ene-1,2,3-tricarboxylate <=> (2S,3R)-3-Hydroxybutane-1,2,3-tricarboxylate. (2S,3R)-3-Hydroxybutane-1,2,3-tricarboxylate <=> (Z)-But-2-ene-1,2,3-tricarboxylate + H2O (R04425, EC 4.2.1.99). Catalysed by aconitate hydratase A / 2-methylisocitrate dehydratase: acnA (NB640_10050).
2-Oxobutanoate <=> Propanoyl-CoA. 2-Oxobutanoate + CoA <=> Propanoyl-CoA + Formate (R06987, EC 2.3.1.54). Catalysed by formate C-acetyltransferase: pflB (NB640_01560).
Enzyme N6-(dihydrolipoyl)lysine => Enzyme N6-(lipoyl)lysine. Enzyme N6-(dihydrolipoyl)lysine + NAD+ <=> Enzyme N6-(lipoyl)lysine + NADH + H+ (R07618, EC 1.8.1.4). Catalysed by dihydrolipoyl dehydrogenase: lpdA (NB640_05490), lpdA (NB640_11200).
Propanoate <=> Propanoyl phosphate. ATP + Propanoate <=> ADP + Propanoyl phosphate (R01353, EC 2.7.2.1). Catalysed by acetate kinase: NB640_04620.
Acetyl-CoA => Malonyl-CoA. ATP + Acetyl-CoA + HCO3- <=> ADP + Orthophosphate + Malonyl-CoA (R00742, EC 6.4.1.2). Catalysed by acetyl-CoA carboxylase, biotin carboxylase subunit: accC (NB640_05305); acetyl-CoA carboxylase carboxyl transferase subunit alpha: NB640_09400; acetyl-CoA carboxylase carboxyl transferase subunit beta: accD (NB640_03885); acetyl-CoA carboxylase biotin carboxyl carrier protein: accB (NB640_05300).
Succinate <=> Succinyl-CoA. ATP + Succinate + CoA <=> ADP + Orthophosphate + Succinyl-CoA (R00405, EC 6.2.1.5). Catalysed by succinyl-CoA synthetase alpha subunit: sucD (NB640_05235); succinyl-CoA synthetase beta subunit: sucC (NB640_05240).

The pathway described above: Propanoate metabolism - Oxalobacter vibrioformis
KEGG pathway ovb00640
Class: Metabolism > Carbohydrate metabolism
